HEG1
Organism: Homo sapiens
Evidence: text mining, prediction, high-throughput screens or automatic expansion of pathway diagrams; not curated as such by hand
Identifier: Q9ULI3
Protein name: Protein HEG homolog 1

Text-mined or predicted regulation:
STAT1 (Signal transducer and activator of transcription 1-alpha/beta) regulates transcription of HEG1 [PAZAR, DoRothEA confidence D; PMID 17558387]
Transcription factors without a cited paper, each regulates transcription of HEG1: CEBPA, CTCF, E2F4, EGR1, FOXA1, GATA2, GATA3, HNF4A, MITF, SOX2, SPI1, TAL1, TFAP2C [PAZAR, DoRothEA confidence D]; E2F1 [ENCODE-proximal]; ETS1 [ARACNe-GTEx, PAZAR, DoRothEA confidence D]; MEIS1, PAX8 [ReMap, DoRothEA confidence D]